UMP biosynthesis via de novo pathway in Alkalibacillus haloalkaliphilus

Class: Pyrimidine metabolism. Proteins placed by automatic annotation (unreviewed entries).

Sub-pathway: (S)-dihydroorotate from bicarbonate
Step 1 of 3: carbamoyl-phosphate synthase (glutamine-hydrolyzing) (EC 6.3.5.5); glutaminase (EC 3.5.1.2). Genes: pyrAA (AHA02nite_06200, A0A511W1C4)
  hydrogencarbonate + L-glutamine + 2 ATP + H2O = carbamoyl phosphate + L-glutamate + 2 ADP + phosphate + 2 H(+) [RHEA:18633]
  L-glutamine + H2O = L-glutamate + NH4(+) [RHEA:15889]
Step 1 of 3: carbamoyl-phosphate synthase (glutamine-hydrolyzing) (EC 6.3.5.5); carbamoyl-phosphate synthase (ammonia) (EC 6.3.4.16). Genes: pyrAB (AHA02nite_06210, A0A511W169)
  hydrogencarbonate + L-glutamine + 2 ATP + H2O = carbamoyl phosphate + L-glutamate + 2 ADP + phosphate + 2 H(+) [RHEA:18633]
  hydrogencarbonate + NH4(+) + 2 ATP = carbamoyl phosphate + 2 ADP + phosphate + 2 H(+) [RHEA:18029]
Step 2 of 3: aspartate carbamoyltransferase (EC 2.1.3.2). Genes: pyrB (AHA02nite_06180, A0A511W656)
  carbamoyl phosphate + L-aspartate = N-carbamoyl-L-aspartate + phosphate + H(+) [RHEA:20013]
Step 3 of 3: dihydroorotase (EC 3.5.2.3). Genes: pyrC (AHA02nite_06190, A0A511W470)
  (S)-dihydroorotate + H2O = N-carbamoyl-L-aspartate + H(+) [RHEA:24296]

Sub-pathway: orotate from (S)-dihydroorotate (NAD(+) route)
Step 1 of 1: dihydroorotate dehydrogenase (NAD(+)) (EC 1.3.1.14). Genes: pyrD (AHA02nite_06230, A0A511W1E2)
  (S)-dihydroorotate + NAD(+) = orotate + NADH + H(+) [RHEA:13513]
  (S)-dihydroorotate + A = orotate + AH2 [RHEA:18073]

Sub-pathway: UMP from orotate
Step 1 of 2: orotate phosphoribosyltransferase (EC 2.4.2.10). Genes: pyrE (AHA02nite_06250, A0A511W195)
  orotidine 5'-phosphate + diphosphate = orotate + 5-phospho-alpha-D-ribose 1-diphosphate [RHEA:10380]
Step 2 of 2: orotidine-5'-phosphate decarboxylase (EC 4.1.1.23). Genes: pyrF (AHA02nite_06240, A0A511W3C2)
  orotidine 5'-phosphate + H(+) = UMP + CO2 [RHEA:11596]

Not placed at a step:
Other members. Genes: pyrK (AHA02nite_06220, A0A511W198)
